Lipoprotein biosynthesis (diacylglyceryl transfer) in Carboxydothermus islandicus

Class: Protein modification. Proteins placed by automatic annotation (unreviewed entries).

Member: phosphatidylglycerol--prolipoprotein diacylglyceryl transferase (EC 2.5.1.145). Genes: lgt (ciss_03630, A0A1L8CZT9)
  L-cysteinyl-[prolipoprotein] + a 1,2-diacyl-sn-glycero-3-phospho-(1'-sn-glycerol) = an S-1,2-diacyl-sn-glyceryl-L-cysteinyl-[prolipoprotein] + sn-glycerol 1-phosphate + H(+) [RHEA:56712]
